Purine nucleoside salvage in Acidipropionibacterium jensenii

Class: Purine metabolism. Proteins placed by automatic annotation (unreviewed entries).

Member: purine-nucleoside phosphorylase (EC 2.4.2.1). Genes: punA (NCTC13652_02439, A0A3S4V8J6)
  a purine 2'-deoxy-D-ribonucleoside + phosphate = a purine nucleobase + 2-deoxy-alpha-D-ribose 1-phosphate [RHEA:36431]
